# Carbohydrate metabolism > mannose metabolism > aldose 6-phosphate reductase

Organism: Triticum dicoccoides
Source: MapMan bin assignment (PLAZA 5.0)

Genes assigned to this bin (4):
- LOC119271046 (NADP-dependent D-sorbitol-6-phosphate dehydrogenase-like)
- LOC119274468 (NADP-dependent D-sorbitol-6-phosphate dehydrogenase-like)
- LOC119314743 (NADP-dependent D-sorbitol-6-phosphate dehydrogenase-like)
- LOC119322609 (NADP-dependent D-sorbitol-6-phosphate dehydrogenase-like)

Identifier: 3.6.3
Parent bin: Carbohydrate metabolism > mannose metabolism
